Organism: Aquilegia oxysepala
Source: MapMan bin assignment (PLAZA 5.0)

Genes assigned to this bin (1):
- Aqoxy5G02142

MapMan bin: RNA processing > organelle machinery > RNA modification > C-to-U RNA editing > PPR-type RNA editing factor activities > RNA editing factor (MEF21)
Identifier: 16.11.3.3.4.16
Parent bin: RNA processing > organelle machinery > RNA modification > C-to-U RNA editing > PPR-type RNA editing factor activities
